Reactions with no subsystem in Porphyrobacter tepidarius DSM 10594
Subsystem of EMBL GEMs Porphyrobacter tepidarius DSM 10594, a genome-scale metabolic model of Porphyrobacter tepidarius DSM 10594. It holds 17 reactions and 11 genes.

1. L-alanine dehydrogenase, EC 1.4.1.1
   H+ + NADH + Ammonium + Pyruvate → L-Alanine + H2O + NAD+  (cytosol)
   Genes: WP_086616801.1

2. Biomass reaction
   0.000215957 10-Formyltetrahydrofolate + 0.497466 L-Alanine + 0.000215957 S-Adenosyl-L-methionine + 0.286451 L-Arginine + 0.233442 L-Asparagine + 0.233442 L-Aspartate + 52.4155 ATP + 0.00504062 Calcium + 0.00504062 Chloride + 0.000557809 CoA + 9.68419e-05 Co2+ + 0.129292 CTP + 0.000686609 Cu2+ + 0.0886878 L-Cysteine + 0.0253397 DATP + 0.0261638 DCTP + 0.0261638 DGTP + 0.0253397 DTTP + 0.000215957 FAD + 0.00650293 Fe2+ + 0.00756142 Fe3+ + 0.254849 L-Glutamine + 0.254849 L-Glutamate + 0.59329 Glycine + 0.208303 GTP + 47.0666 H2O + 0.0917461 L-Histidine + 0.281354 L-Isoleucine + 0.189029 Potassium + 0.436303 L-Leucine + 0.332324 L-Lysine + 0.148832 L-Methionine + 0.00840103 Magnesium + 0.000215957 5,10-Methylenetetrahydrofolate + 0.000669178 Mn2+ + 9.68419e-05 Menaquinol 8 + 0.00177318 NAD+ + 0.000432883 NADP+ + 0.179414 L-Phenylalanine + 0.214074 L-Proline + 0.000215957 Pyridoxal 5'-phosphate + 0.000215957 Riboflavin + 0.208977 L-Serine + 0.004201 Sulfate + 0.000215957 5,6,7,8-Tetrahydrofolate + 0.000215957 Thiamine diphosphate + 0.245675 L-Threonine + 0.0550478 L-Tryptophan + 0.133541 L-Tyrosine + 0.0968419 Undecaprenyl-diphospho-N-acetylmuramoyl-(N-acetylglucosamine)-L-ala-D-glu-meso-2,6-diaminopimeloyl-D-ala-D-ala + 0.139553 UTP + 0.409798 L-Valine + 0.000330231 Zinc → 52.2462 ADP + 52.2462 H+ + 52.242 Phosphate + 0.749462 Diphosphate  (cytosol)

3. 3 hydroxyacyl CoA dehydratase  3 hydroxydodecanoyl CoA
   (S)-3-Hydroxydodecanoyl-CoA ⇌ H2O + Trans Dodec 2 enoyl CoA  (cytosol)
   Genes: WP_086617603.1 or WP_086618259.1

4. NAD(P)H-flavin oxidoreductase, EC 1.5.1.39
   Reduced FMN + NADP+ → FMN + H+ + NADPH  (cytosol)
   Genes: WP_086620174.1

5. Glutaredoxin reductase, EC 1.8.4.2
   Glutaredoxin (oxidized) + 2 Reduced glutathione → Glutaredoxin (reduced) + Oxidized glutathione  (cytosol)
   Genes: WP_086616704.1 or WP_086619906.1

6. SCYSSL
   2 Reduced glutathione + S-Sulfo-L-cysteine ⇌ L-Cysteine + Oxidized glutathione + H+ + Sulfite  (cytosol)

7. Glutathione peroxidase
   Oxidized glutathione + 2 H2O ⇌ 2 Reduced glutathione + Hydrogen peroxide  (extracellular space)
   Genes: WP_086617233.1

8. 3 hydroxyacyl CoA dehydrogenase  acetoacetyl CoA
   Acetoacetyl-CoA + H+ + NADH ⇌ NAD+ + S 3 Hydroxybutyryl CoA  (cytosol)
   Genes: WP_086618651.1

9. 3 hydroxyacyl CoA dehydratase  3 hydroxybutanoyl CoA
   S 3 Hydroxybutyryl CoA ⇌ Crotonoyl-CoA + H2O  (cytosol)
   Genes: WP_086617603.1 or WP_086618259.1

10. 3-ketoacyl-CoA thiolase, EC 2.3.1.9
   3-Oxohexanoyl-CoA + CoA → Acetyl-CoA + Butanoyl-CoA  (cytosol)
   Genes: WP_086617037.1 or WP_086619942.1

11. Hydroxymethylglutaryl CoA synthase (ir), EC 2.3.3.10
   Acetoacetyl-CoA + Acetyl-CoA + H2O → CoA + H+ + Hydroxymethylglutaryl CoA  (cytosol)

12. 3-ketoacyl-CoA thiolase, EC 2.3.1.9
   3-Oxooctanoyl-CoA + CoA → Acetyl-CoA + Hexanoyl-CoA (n-C6:0CoA)  (cytosol)
   Genes: WP_086617037.1

13. 3-ketoacyl-CoA thiolase, EC 2.3.1.9
   3-Oxodecanoyl-CoA + CoA → Acetyl-CoA + Octanoyl-CoA (n-C8:0CoA)  (cytosol)
   Genes: WP_086617037.1

14. 3-ketoacyl-CoA thiolase, EC 2.3.1.9
   3-Oxododecanoyl-CoA + CoA → Acetyl-CoA + Decanoyl-CoA (n-C10:0CoA)  (cytosol)
   Genes: WP_086617037.1

15. 3-ketoacyl-CoA thiolase, EC 2.3.1.9
   3-Oxotetradecanoyl-CoA + CoA → Acetyl-CoA + Dodecanoyl-CoA (n-C12:0CoA)  (cytosol)
   Genes: WP_086617037.1

16. 3-ketoacyl-CoA thiolase, EC 2.3.1.9
   3-Oxohexadecanoyl-CoA + CoA → Acetyl-CoA + Tetradecanoyl-CoA (n-C14:0CoA)  (cytosol)
   Genes: WP_086617037.1

17. Phosphoglycerate kinase
   3-Phospho-D-glyceroyl phosphate + ADP ⇌ 3-Phospho-D-glycerate + ATP  (cytosol)
   Genes: WP_086618567.1

Genes: WP_086616801.1, WP_086617603.1, WP_086618259.1, WP_086620174.1, WP_086616704.1, WP_086619906.1, WP_086617233.1, WP_086618651.1, WP_086617037.1, WP_086619942.1, WP_086618567.1